CDP-diacylglycerol degradation in Caballeronia sordidicola

Class: Phospholipid metabolism. Proteins placed by automatic annotation (unreviewed entries).

Sub-pathway: phosphatidate from CDP-diacylglycerol
Step 1 of 1: CDP-diacylglycerol diphosphatase (EC 3.6.1.26). Genes: cdh (AWB64_03571, A0A158GVC3), BSU04_10605 (A0A226X6E0), PAMC26510_29275 (A0A242MAZ3)
  a CDP-1,2-diacyl-sn-glycerol + H2O = a 1,2-diacyl-sn-glycero-3-phosphate + CMP + 2 H(+) [RHEA:15221]
